putrescine biosynthesis III

Organism: Zea mays M162W
Source: MaizeGDB_E2P2_M162W E2P2 pathway table (computationally predicted pathway/genome database)

Identifier: PWY-46
Synonyms: ODC pathway
Pathway class: Putrescine Biosynthesis
Part of: superpathway of polyamine biosynthesis II
Linked pathways: putrescine -> spermidine biosynthesis I
Evidence in the reference record: experimental

Summary (from the reference record of this pathway):
General Backround The polyamines (the most common of which are putrescine, spermidine, and spermine) are a group of positively charged organic polycations that are involved in many biological processes, including binding to nucleic acids, stabilizing membranes, and stimulating several enzymes [PMID 3157043, 4873311, 1409623, 2185470]. While it is clear that polyamines are essential for normal cell growth, we still do not fully understand their specific molecular functions in vivo [PMID 3157043]. putrescine and spermidine are found in all life forms, and spermine is found mostly in eukaryotes. putrescine can be formed either directly from L-ornithine by ornithine decarboxylase (ODC) (see putrescine biosynthesis III) or indirectly from L-arginine by arginine decarboxylase (ADC) (see putrescine biosynthesis I and putrescine biosynthesis II). While the ODC pathway was considered the only mammalian pathway for polyamine biosynthesis, recently the presence of the ADC pathway in mammals has been demonstrated [PMID 11804860, 14738999]. In higher plants the presence of both pathways has been known for some time [PMID 11537482]. In bacteria, both pathways are common, and are often found side by side in the same organism [PMID 3157043]. About This Pathway In the ODC pathway putrescine is generated in a single reaction from L-ornithine by the enzyme ornithine decarboxylase. L-ornithine can be decarboxylated into putrescine for two purposes - either anabolically, for the generation of putrescine as a polyamine on its own, or as a precursor of spermidine, or catabolically, as a carbon and nitrogen source. Catabolic L-ornithine degradation is illustrated in the pathway superpathway of ornithine degradation. Enteric bacteria possess two forms of ornithine decarboxylase, a biosynthetic (or constitutive) form (for example, ornithine decarboxylase, biosynthetic), apparently present in all strains of Escherichia coli, and a biodegradative (or inducible) form (for example, ornithine decarboxylase, degradative), which is present in only some strains of Escherichia coli [PMID 3157043, 1939141]. Other organisms, such as Pseudomonas aeruginosa appear to have only a single ornithine decarboxylase, which is regulated in a complex manner to ensure proper expression for both polyamine biosynthesis and catabolism. Biosynthetic ornithine decarboxylase is inhibited by both putrescine and spermidine, and is activated by GTP and other nucleotides [PMID 4370496]. A synthetic compound, difluoromethylornithine, is a very potent mechanism-based (suicide) irreversible inhibitor of most ornithine decarboxylases, which has attracted much attention [PMID 6421528]. Interestingly, the Escherichia coli K-12 enzyme is completely immune to this inhibitor [PMID 6800359]. The formation of putrescine by the catalytic action of ornithine decarboxylase in Saccharomyces cerevisiae has been determined utilizing null mutants of the encoding gene (Δspe1) which are unable to grow but can be rescued by addition of polyamines to the growth medium [PMID 7929015, 7492339]. The regulation of the ornithine decarboxylase activity in yeast has been proposed to occur via an antizyme-like mechanism which controls the degradation of the enzyme [PMID 11535806].

Reactions in order:
1. H2O + L-arginine => urea + L-ornithine (EC 3.5.3.1; ARGINASE-RXN)
   enzyme: arginase, encoded by Zm00033ab443450
2. L-ornithine + H+ => putrescine + CO2 (EC 4.1.1.17; ORNDECARBOX-RXN)
   enzyme: ornithine decarboxylase, encoded by Zm00033ab119840, Zm00033ab339290, Zm00033ab351610

Genes (4): Zm00033ab443450, Zm00033ab119840, Zm00033ab339290, Zm00033ab351610
